A KEGG organism pathway
Organism: Pseudomonas serboccidentalis (Prokaryotes > Bacteria > other Gammaproteobacteria > Pseudomonas)
Derived from the reference map by orthology, which does not show that the pathway is active here.
Only part of this genome's gene assignments is listed here.

[Genes]
rpoA (NN484_13255): DNA-directed RNA polymerase subunit alpha [K03040; EC 2.7.7.6]
rpoB (NN484_13415): DNA-directed RNA polymerase subunit beta [K03043; EC 2.7.7.6]
rpoC (NN484_13410): DNA-directed RNA polymerase subunit beta' [K03046; EC 2.7.7.6]
rpoZ (NN484_06025): DNA-directed RNA polymerase subunit omega [K03060; EC 2.7.7.6]

This pathway is RNA polymerase - Pseudomonas serboccidentalis.
KEGG pathway plis03020
Class: Genetic Information Processing > Transcription
